Redox homeostasis > tocopherol biosynthesis > gamma-tocopherol methyltransferase (VTE4/TMT)
Lonicera japonica, MapMan bin assignment (PLAZA 5.0)

Identifier: 10.6.6
Parent bin: Redox homeostasis > tocopherol biosynthesis

Genes assigned to this bin (1):
- Lj3A883G46
